Tryptophan metabolism - Microcoleus vaginatus
KEGG pathway mvag00380
Organism: Microcoleus vaginatus (Prokaryotes > Bacteria > Cyanobacteriota > Microcoleus)
Projected from a reference pathway through KEGG orthologs, so not all of it need apply to this organism.
Class: Metabolism > Amino acid metabolism

[Reactions]
* 3-Hydroxyanthranilate => Cinnavalininate. 2 3-Hydroxyanthranilate + 4 Oxygen <=> Cinnavalininate + 2 Superoxide + 2 Hydrogen peroxide + 2 H+ (R02670, EC 1.11.1.21). Catalysed by catalase-peroxidase: katG (D0A34_08800).
* Indole-3-acetaldehyde => Indole-3-acetate. Indole-3-acetaldehyde + NAD+ + H2O <=> Indole-3-acetate + NADH + H+ (R02678, EC 1.2.1.3). Catalysed by aldehyde dehydrogenase (NAD+): D0A34_26610.
* L-Tryptophan => (Indol-3-yl)acetamide. L-Tryptophan + Oxygen <=> (Indol-3-yl)acetamide + CO2 + H2O (R00679, EC 1.13.12.3). Catalysed by tryptophan 2-monooxygenase: D0A34_16065.
* (Indol-3-yl)acetamide => Indole-3-acetate. (Indol-3-yl)acetamide + H2O <=> Indole-3-acetate + Ammonia (R03096, EC 3.5.1.4). Catalysed by amidase: D0A34_13920.
* 3-Hydroxykynurenamine => 4,8-Dihydroxyquinoline. 3-Hydroxykynurenamine + Oxygen <=> 4,8-Dihydroxyquinoline + Ammonia + Hydrogen peroxide (R04907, EC 1.4.3.4). Catalysed by monoamine oxidase: D0A34_15360.
* 2-Oxoadipate => Glutaryl-CoA. 2-Oxoadipate + CoA + NAD+ <=> Glutaryl-CoA + CO2 + NADH + H+ (R01933, EC 1.2.1.-). Catalysed by dihydrolipoyl dehydrogenase: lpdA (D0A34_23130).
* Acetoacetyl-CoA => Acetyl-CoA. 2 Acetyl-CoA <=> CoA + Acetoacetyl-CoA (R00238, EC 2.3.1.9). Catalysed by acetyl-CoA C-acetyltransferase: D0A34_26815.
* 5-Hydroxykynurenamine => 4,6-Dihydroxyquinoline. 5-Hydroxykynurenamine + H2O + Oxygen <=> 4,6-Dihydroxyquinoline + Ammonia + Hydrogen peroxide + H2O (R04908, EC 1.4.3.4). Catalysed by monoamine oxidase: D0A34_15360.
* Serotonin => 5-Hydroxyindoleacetaldehyde. Serotonin + H2O + Oxygen <=> 5-Hydroxyindoleacetaldehyde + Ammonia + Hydrogen peroxide (R02908, EC 1.4.3.4). Catalysed by monoamine oxidase: D0A34_15360.
* 5-Hydroxyindoleacetaldehyde => 5-Hydroxyindoleacetate. 5-Hydroxyindoleacetaldehyde + NAD+ + H2O <=> 5-Hydroxyindoleacetate + H+ + NADH (R04903, EC 1.2.1.3). Catalysed by aldehyde dehydrogenase (NAD+): D0A34_26610.
* Tryptamine => Indole-3-acetaldehyde. Tryptamine + H2O + Oxygen <=> Indole-3-acetaldehyde + Ammonia + Hydrogen peroxide (R02173, EC 1.4.3.4). Catalysed by monoamine oxidase: D0A34_15360.
